Organism: Secale cereale
Source: MapMan bin assignment (PLAZA 5.0)

Genes assigned to this bin (1):
- GWHGASIY002590

MapMan bin: Protein biosynthesis > ribosome biogenesis > rRNA biosynthesis > rRNA processing factor (RRP1)
Identifier: 17.1.1.5
Parent bin: Protein biosynthesis > ribosome biogenesis > rRNA biosynthesis
